POLR1G: predicted functional interactions
Reactome functional interaction network. Organism: Homo sapiens.

POLR1G has a predicted functional interaction (classifier score) with GTF3C1 (0.88), TOP1 (0.88).